Pathway: Vitamin B6 metabolism - Cupriavidus necator N-1
KEGG pathway cnc00750
Organism: Cupriavidus necator N-1 (Prokaryotes > Bacteria > Betaproteobacteria > Cupriavidus)
Derived from the reference map by orthology, which does not show that the pathway is active here.
Class: Metabolism > Metabolism of cofactors and vitamins

Pyridoxal phosphate biosynthesis, erythrose-4P => pyridoxal-P (module M00124, partly present):
1. D-Erythrose 4-phosphate <=> 4-Phospho-D-erythronate. Reaction R01825. No gene is listed for this step.
2. 4-Phospho-D-erythronate <=> 2-Oxo-3-hydroxy-4-phosphobutanoate. Reaction R04210. No gene is listed for this step.
3. 2-Oxo-3-hydroxy-4-phosphobutanoate <=> O-Phospho-4-hydroxy-L-threonine. O-Phospho-4-hydroxy-L-threonine + 2-Oxoglutarate <=> 2-Oxo-3-hydroxy-4-phosphobutanoate + L-Glutamate (R05085, EC 2.6.1.52). Catalysed by phosphoserine aminotransferase: serC (CNE_1c08030).
4. O-Phospho-4-hydroxy-L-threonine => 2-Amino-3-oxo-4-phosphonooxybutyrate. O-Phospho-4-hydroxy-L-threonine + NAD+ <=> 2-Amino-3-oxo-4-phosphonooxybutyrate + NADH + H+ (R05681, EC 1.1.1.262). Catalysed by 4-hydroxythreonine-4-phosphate dehydrogenase: pdxA (CNE_1c05350), pdxA (CNE_2c02010).
5. 2-Amino-3-oxo-4-phosphonooxybutyrate => 3-Amino-2-oxopropyl phosphate. 2-Amino-3-oxo-4-phosphonooxybutyrate <=> 3-Amino-2-oxopropyl phosphate + CO2 (R07406, EC 1.1.1.262). Catalysed by 4-hydroxythreonine-4-phosphate dehydrogenase: pdxA.
6. 3-Amino-2-oxopropyl phosphate => Pyridoxine phosphate. 3-Amino-2-oxopropyl phosphate + 1-Deoxy-D-xylulose 5-phosphate <=> Pyridoxine phosphate + Orthophosphate + 2 H2O (R05838, EC 2.6.99.2). Catalysed by pyridoxine 5-phosphate synthase: pdxJ (CNE_1c24360).
7. Pyridoxine phosphate => Pyridoxal phosphate. Pyridoxine phosphate + Oxygen <=> Hydrogen peroxide + Pyridoxal phosphate (R00278, EC 1.4.3.5). Catalysed by pyridoxamine 5'-phosphate oxidase: pdxH (CNE_1c26920).

Further reactions:
- O-Phospho-4-hydroxy-L-threonine => 4-Hydroxy-L-threonine. O-Phospho-4-hydroxy-L-threonine + H2O <=> 4-Hydroxy-L-threonine + Orthophosphate (R05086, EC 4.2.3.1). Catalysed by threonine synthase: thrC (CNE_1c21700).
- Pyridoxine <=> Pyridoxal. Pyridoxine + Oxygen <=> Pyridoxal + Hydrogen peroxide (R01711, EC 1.4.3.5). Catalysed by pyridoxamine 5'-phosphate oxidase: pdxH.
- Pyridoxamine phosphate => Pyridoxal phosphate. Pyridoxamine phosphate + H2O + Oxygen <=> Pyridoxal phosphate + Ammonia + Hydrogen peroxide (R00277, EC 1.4.3.5). Catalysed by pyridoxamine 5'-phosphate oxidase: pdxH.
- Pyridoxamine <=> Pyridoxal. Pyridoxamine + H2O + Oxygen <=> Pyridoxal + Ammonia + Hydrogen peroxide (R01710, EC 1.4.3.5). Catalysed by pyridoxamine 5'-phosphate oxidase: pdxH.
